Organism: Mus musculus (translated from human by orthology)

Regulation collected from pathway and interaction resources:
- Signalling regulators without a cited paper, each activates [this gene product]: Ppara, Ppard, Rxra, Rxrb, Rxrg [Wang]
- Transcription factors without a cited paper, each regulates transcription of [this gene product]: Ppara [KEGG, RegNetwork, TRED, DoRothEA confidence A]

Target: Acox2
Identifier: Q9QXD1
Protein name: Peroxisomal acyl-coenzyme A oxidase 2